Organism: Zostera marina
Source: MapMan bin assignment (PLAZA 5.0)

Core module (8):
Zosma04g20330, Zosma05g06770, Zosma03g22320, Zosma05g26610, Zosma01g35180, Zosma01g20330, Zosma06g19750, Zosma06g05200

CAK kinase module (3):
Zosma01g27640, Zosma02g25660, Zosma06g07410

MapMan bin: RNA biosynthesis > RNA polymerase II-dependent transcription > transcription initiation > TFIIh basal transcription factor complex
Identifier: 15.3.3.5
Parent bin: RNA biosynthesis > RNA polymerase II-dependent transcription > transcription initiation
Child terms with annotated genes: RNA biosynthesis > RNA polymerase II-dependent transcription > transcription initiation > TFIIh basal transcription factor complex > core module (8); RNA biosynthesis > RNA polymerase II-dependent transcription > transcription initiation > TFIIh basal transcription factor complex > CAK kinase module (3)
